Vegp2
Organism: Rattus norvegicus (translated from human by orthology)
Identifier: P41244
Protein name: von Ebner gland protein 2

Regulation collected from pathway and interaction resources:
Atr acts on Vegp2 [SPIKE; PMID 17478428]
Signalling regulators without a cited paper, each acts on Vegp2: A6J4J4 [SPIKE]